A KEGG organism pathway
Organism: Varroa destructor (honeybee mite) (Eukaryotes > Animals > other Arthropods > Chelicerates)
Derived from the reference map by orthology, which does not show that the pathway is active here.

Reactions:
Globoside => Globotriaosylceramide. H2O + Globoside <=> N-Acetyl-D-galactosamine + Globotriaosylceramide (R05963, EC 3.2.1.52). Catalysed by hexosaminidase: 111251608, 111247822.
Globoside => Galactosylgloboside. UDP-D-galactose + Globoside <=> UDP + Galactosylgloboside (R05964, EC 2.4.1.-). Catalysed by beta-1,3-galactosyltransferase 5: 111247964.
Forssman antigen => Globoside. H2O + Forssman antigen <=> N-Acetyl-D-galactosamine + Globoside (R05966, EC 3.2.1.49). Catalysed by alpha-N-acetylgalactosaminidase: 111244156.

Name of this pathway: Glycosphingolipid biosynthesis - globo and isoglobo series - Varroa destructor (honeybee mite)
KEGG pathway vde00603
Class: Metabolism > Glycan biosynthesis and metabolism
